Pathway: Arachidonic acid metabolism - Saccharomycodes ludwigii
KEGG pathway slud00590
Organism: Saccharomycodes ludwigii (Eukaryotes > Fungi > Ascomycetes > Saccharomycetes)
Projected from a reference pathway through KEGG orthologs, so not all of it need apply to this organism.
Class: Metabolism > Lipid metabolism

Reactions
Phosphatidylcholine <=> Arachidonate. Phosphatidylcholine + H2O <=> 1-Acyl-sn-glycero-3-phosphocholine + Arachidonate (R01317, EC 3.1.1.4). Catalysed by TAG lipase / steryl ester hydrolase / phospholipase A2 / LPA acyltransferase: SCDLUD_005292.
Leukotriene A4 => Leukotriene B4. Leukotriene A4 + H2O <=> Leukotriene B4 (R03057, EC 3.3.2.6). Catalysed by leukotriene-A4 hydrolase: SCDLUD_002774.
